Pyrimidine catabolism

Organism: Sus scrofa
Source: Reactome R-SSC-73621; GO: pyrimidine nucleoside catabolic process (GO:0046135)

Inferred computationally, by protein orthology, from the curated human pathway; names of forms and residue numbers follow that pathway's proteins.

Parent pathway: Nucleotide catabolism

Evidence (PubMed): 3090932, 10989446

Steps, following the curated links (steps without a link are placed after those that make their inputs):

1. uridine + phosphate => alpha-D-ribose 1-phosphate + uracil
Pi + (d)Ura -> R1P, dRibP + Ura
Takes place in: cytosol
Catalyst: UPP1, UPP2, uridine phosphorylase activity (EC 2.4.2.3)
Where:
  (d)Ura = any of Ura-Rib, dU
  Ura-Rib = uridine
  dU = 2'-deoxyuridine
  R1P, dRibP = any of R1P, dRibP
  R1P = alpha-D-ribose 1-phosphate(2-)
  dRibP = 2-deoxy-D-ribofuranose 1-phosphate(2-)
  Ura = uracil
  UPP1, UPP2 = any of UPP1 dimer, UPP2
  UPP1 dimer = complex of 2 UPP1
Evidence (PubMed): 19291308, 12849978, 7488099
Follows, from another pathway: cytidine + H2O + H(+) => uridine + NH4(+) (in Pyrimidine salvage)

2. reduction of uracil to form dihydrouracil
H+ + NADPH + Ura -> Hydrouracil + NADP+
Takes place in: cytosol
Catalyst: DPYD dimer, dihydropyrimidine dehydrogenase (NADP+) activity (EC 1.3.1.2)
Where:
  Hydrouracil = 5,6-dihydrouracil
  DPYD dimer = complex of 4 Iron Sulfur Cluster, 4 FAD(3-), 2 DPYD, 4 FMN
Evidence (PubMed): 8083224
Leads to: step 3

3. conversion of 5,6-dihydrouracil to 3-ureidopropionate
Hydrouracil + H2O -> H+ + UPROP
Takes place in: cytosol
Catalyst: DPYS tetramer, dihydropyrimidinase activity (EC 3.5.2.2)
Where:
  UPROP = N-carbamoyl-beta-alaninate
  DPYS tetramer = complex of 4 DPYS, 4 Zn2+
Evidence (PubMed): 9718352
Leads to: step 4

4. conversion of 3-ureidopropionate to beta-alanine
2 H+ + H2O + UPROP -> b-Ala + CO2 + NH4+
Takes place in: cytosol
Catalyst: UPB1:Zn2+, beta-ureidopropionase activity (EC 3.5.1.6)
Where:
  b-Ala = beta-alanine zwitterion
  UPB1:Zn2+ = complex of UPB1, Zn2+
Evidence (PubMed): 15385443
Leads on, in another pathway, to: 2 ATP + NH4+ + HCO3- => 2 ADP + orthophosphate + carbamoyl phosphate (in Urea cycle)

5. reduction of thymine to form 5,6-Dihydrothymine
Thy + H+ + NADPH -> Dihydrothymine + NADP+
Takes place in: cytosol
Catalyst: DPYD dimer, dihydropyrimidine dehydrogenase (NADP+) activity (EC 1.3.1.2)
Where:
  Thy = thymine
  Dihydrothymine = 5,6-dihydrothymine
Evidence (PubMed): 8083224
Leads to: step 6

6. conversion of 5,6-Dihydrothymine to 3-Ureidoisobutyrate
Dihydrothymine + H2O -> H+ + UIBA
Takes place in: cytosol
Catalyst: DPYS tetramer, dihydropyrimidinase activity (EC 3.5.2.2)
Where:
  UIBA = 3-ureidoisobutyrate(1-)
Evidence (PubMed): 9718352
Leads to: step 7

7. conversion of 3-Ureidoiosbutyrate to 3-Aminoisobutyrate
2 H+ + H2O + UIBA -> CO2 + NH4+ + 3AIB
Takes place in: cytosol
Catalyst: UPB1:Zn2+, beta-ureidopropionase activity (EC 3.5.1.6)
Where:
  3AIB = (R)-3-aminoisobutyric acid zwitterion
Evidence (PubMed): 10989446, 15385443

8. UMP + H2O => uridine + phosphate
H2O + CMP, TMP, UMP -> Cyt-Rib, Thy-dRib, Ura-Rib + Pi
Takes place in: extracellular region
Catalyst: NT5E:Zn2+ dimer [plasma membrane], 5'-nucleotidase activity (EC 3.1.3.5)
Where:
  CMP, TMP, UMP = any of CMP, TMP, UMP
  CMP = cytidine 5'-monophosphate(2-)
  TMP = dTMP(2-)
  UMP = uridine 5'-monophosphate(2-)
  Cyt-Rib, Thy-dRib, Ura-Rib = any of Cyt-Rib, Thy-dRib, Ura-Rib
  Cyt-Rib = cytidine
  Thy-dRib = thymidine
  NT5E:Zn2+ dimer = complex of 2 Zn2+, 2 NT5E
Evidence (PubMed): 2826576, 16377327, 2129526

9. UMP + H2O => uridine + phosphate
H2O + TMP, U2MP, U3MP, UMP, dU3MP, dUMP -> Pi + Thy-Rib, (d)U
Takes place in: cytosol
Catalyst: NT5C dimer, 5'-nucleotidase activity (EC 3.1.3.5)
Where:
  TMP, U2MP, U3MP, UMP, dU3MP, dUMP = any of TMP, U2MP, U3MP, UMP, dU3MP, dUMP
  U2MP = uridine 2'-phosphate(2-)
  U3MP = 3'-UMP(2-)
  dU3MP = 2'-deoxyuridine 3'-monophosphate(2-)
  Thy-Rib, (d)U = any of Thy-dRib, Ura-Rib, dU
  NT5C dimer = complex of 2 NT5C, 2 Mg2+
Evidence (PubMed): 2157703, 10681516, 11083867

10. UMP + H2O => uridine + phosphate
TMP, UMP, dU5MP, U2MP, U3MP + H2O -> Thy-dRib, Ura-Rib, dU + Pi
Takes place in: mitochondrial matrix
Catalyst: NT5M dimer, 5'-nucleotidase activity (EC 3.1.3.5)
Where:
  TMP, UMP, dU5MP, U2MP, U3MP = any of TMP, UMP, dUMP, U2MP, U3MP
  Thy-dRib, Ura-Rib, dU = any of Thy-dRib, Ura-Rib, dU
  NT5M dimer = complex of 2 Mg2+, 2 NT5M
Evidence (PubMed): 12352955, 12124385, 10899995

11. UMP + H2O => uridine + phosphate
(d)CMP, TMP, (d)UMP + H2O -> Pi + (d)C, T, (d)U
Takes place in: cytosol
Catalyst: NT5C3 holoenzyme, 5'-nucleotidase activity (EC 3.1.3.5)
Where:
  (d)CMP, TMP, (d)UMP = any of CMP, dCMP, TMP, UMP, dUMP
  dCMP = 2'-deoxycytosine 5'-monophosphate(2-)
  (d)C, T, (d)U = any of Cyt-Rib, dC, Thy-dRib, Ura-Rib, dU
  dC = 2'-deoxycytidine
  NT5C3 holoenzyme = complex of NT5C3A, Mg2+
Evidence (PubMed): 11369620, 12580951, 11795870, 9428647

12. UMP + H2O => uridine + phosphate
(d)CMP, TMP, (d)UMP + H2O -> Pi + (d)C, T, (d)U
Takes place in: cytosol
Catalyst: NT5C1A tetramer, 5'-nucleotidase activity (EC 3.1.3.5)
Activated by: ADP
Where:
  NT5C1A tetramer = complex of 4 NT5C1A, 4 Mg2+
Evidence (PubMed): 12947102, 11133996, 10364222, 2344353

Genes (10): DPYS, F1S550, NT5C, NT5C1A, NT5C3A, NT5E, NT5M, UPB1, UPP1, UPP2